Alanine, aspartate and glutamate metabolism - Nocardia cyriacigeorgica
KEGG pathway ncy00250
Organism: Nocardia cyriacigeorgica (Prokaryotes > Bacteria > Actinomycetota > Nocardia)
Genes are placed on KEGG's reference pathway by orthology. The organism may not use every step.
Class: Metabolism > Amino acid metabolism

GABA (gamma-Aminobutyrate) shunt (module M00027, partly present)
(1) L-Glutamate => 4-Aminobutanoate. Reaction R00261. No gene is listed for this step.
(2) 4-Aminobutanoate <=> Succinate semialdehyde. 4-Aminobutanoate + 2-Oxoglutarate <=> Succinate semialdehyde + L-Glutamate (R01648, EC 2.6.1.19). Catalysed by 4-aminobutyrate aminotransferase: NOCYR_3763.
(3) Succinate semialdehyde => Succinate. Succinate semialdehyde + NAD+ + H2O <=> Succinate + NADH + H+ (R00713, EC 1.2.1.16). Catalysed by succinate-semialdehyde dehydrogenase / glutarate-semialdehyde dehydrogenase: gabD3 (NOCYR_2457), NOCYR_3762, gabD (NOCYR_3221), gabD2 (NOCYR_4767), gabD (NOCYR_2365). Alternatively: Succinate semialdehyde + NADP+ + H2O <=> Succinate + NADPH + H+ (R00714, EC 1.2.1.16, 1.2.1.79). Catalysed by succinate-semialdehyde dehydrogenase / glutarate-semialdehyde dehydrogenase: gabD3, NOCYR_3762, gabD, gabD2.

Further reactions
  L-Glutamate <=> Ammonia + 2-Oxoglutarate. L-Glutamate + NAD+ + H2O <=> 2-Oxoglutarate + Ammonia + NADH + H+ (R00243, EC 1.4.1.2, 1.4.1.3). Catalysed by glutamate dehydrogenase (NAD(P)+): dghA (NOCYR_2699); glutamate dehydrogenase: NOCYR_0204, gudB (NOCYR_1317), NOCYR_1380.
  L-Glutamate <=> Ammonia + 2-Oxoglutarate. L-Glutamate + NADP+ + H2O <=> 2-Oxoglutarate + Ammonia + NADPH + H+ (R00248, EC 1.4.1.13, 1.4.1.3, 1.4.1.4). Catalysed by glutamate dehydrogenase (NAD(P)+): dghA; glutamate dehydrogenase (NADP+): NOCYR_2801; glutamate synthase (NADPH) large chain: NOCYR_0046; glutamate synthase (NADPH) small chain: gltD (NOCYR_0047).
  L-Glutamine + 2-Oxoglutarate => L-Glutamate. 2 L-Glutamate + NADP+ <=> L-Glutamine + 2-Oxoglutarate + NADPH + H+ (R00114, EC 1.4.1.13). Catalysed by glutamate synthase (NADPH) large chain: NOCYR_0046; glutamate synthase (NADPH) small chain: gltD.
  L-Glutamate => L-Glutamine. ATP + L-Glutamate + Ammonia <=> ADP + Orthophosphate + L-Glutamine (R00253, EC 6.3.1.2). Catalysed by glutamine synthetase: glnA (NOCYR_1727), glnA (NOCYR_1738), glnA (NOCYR_3021).
  L-Glutamine => Ammonia + L-Glutamate. L-Glutamine + H2O <=> L-Glutamate + Ammonia (R00256, EC 3.5.1.2, 6.3.5.5). Catalysed by glutaminase: glsA (NOCYR_4223); carbamoyl-phosphate synthase large subunit: carB (NOCYR_3508); carbamoyl-phosphate synthase small subunit: carA (NOCYR_3509); phosphoribosylformylglycinamidine synthase subunit PurQ / glutaminase: purQ (NOCYR_0583).
  L-Glutamine => Carbamoyl phosphate. 2 ATP + L-Glutamine + HCO3- + H2O <=> 2 ADP + Orthophosphate + L-Glutamate + Carbamoyl phosphate (R00575, EC 6.3.5.5). Catalysed by carbamoyl-phosphate synthase large subunit: carB; carbamoyl-phosphate synthase small subunit: carA.
  L-Glutamine => D-Glucosamine 6-phosphate. L-Glutamine + D-Fructose 6-phosphate <=> L-Glutamate + D-Glucosamine 6-phosphate (R00768, EC 2.6.1.16). Catalysed by glutamine---fructose-6-phosphate transaminase (isomerizing): glmS (NOCYR_0927).
  L-Glutamine => 5-Phosphoribosylamine. 5-Phosphoribosylamine + Diphosphate + L-Glutamate <=> L-Glutamine + 5-Phospho-alpha-D-ribose 1-diphosphate + H2O (R01072, EC 2.4.2.14). Catalysed by amidophosphoribosyltransferase: purF (NOCYR_0592).
  (S)-1-Pyrroline-5-carboxylate <=> L-Glutamate. (S)-1-Pyrroline-5-carboxylate + NAD+ + 2 H2O <=> L-Glutamate + NADH + H+ (R00707, EC 1.2.1.88). Catalysed by 1-pyrroline-5-carboxylate dehydrogenase: pruA (NOCYR_4496).
  (S)-1-Pyrroline-5-carboxylate <=> L-Glutamate. (S)-1-Pyrroline-5-carboxylate + NADP+ + 2 H2O <=> L-Glutamate + NADPH + H+ (R00708, EC 1.2.1.88). Catalysed by 1-pyrroline-5-carboxylate dehydrogenase: pruA.
  L-Alanine <=> Pyruvate. L-Alanine + 2-Oxoglutarate <=> Pyruvate + L-Glutamate (R00258, EC 2.6.1.2). Catalysed by alanine-synthesizing transaminase: NOCYR_2246, NOCYR_5280.
  Pyruvate => L-Alanine. L-Alanine + NAD+ + H2O <=> Pyruvate + Ammonia + NADH + H+ (R00396, EC 1.4.1.1). Catalysed by alanine dehydrogenase: ald (NOCYR_1677).
  L-Aspartate => Oxaloacetate. L-Aspartate + H2O + Oxygen <=> Oxaloacetate + Ammonia + Hydrogen peroxide (R00357, EC 1.4.3.16). Catalysed by L-aspartate oxidase: nadB (NOCYR_1969).
  L-Aspartate <=> L-Asparagine. ATP + L-Aspartate + L-Glutamine + H2O <=> AMP + Diphosphate + L-Asparagine + L-Glutamate (R00578, EC 6.3.5.4). Catalysed by asparagine synthase (glutamine-hydrolysing): asnB (NOCYR_1821).
  L-Aspartate => N6-(1,2-Dicarboxyethyl)-AMP. GTP + IMP + L-Aspartate <=> GDP + Orthophosphate + N6-(1,2-Dicarboxyethyl)-AMP (R01135, EC 6.3.4.4). Catalysed by adenylosuccinate synthase: purA (NOCYR_5220).
  N6-(1,2-Dicarboxyethyl)-AMP => Fumarate. N6-(1,2-Dicarboxyethyl)-AMP <=> Fumarate + AMP (R01083, EC 4.3.2.2). Catalysed by adenylosuccinate lyase: purB (NOCYR_0575).
  L-Aspartate => N-Carbamoyl-L-aspartate. Carbamoyl phosphate + L-Aspartate <=> Orthophosphate + N-Carbamoyl-L-aspartate (R01397, EC 2.1.3.2). Catalysed by aspartate carbamoyltransferase catalytic subunit: pyrB (NOCYR_3512).
  L-Aspartate => N-(L-Arginino)succinate. ATP + L-Citrulline + L-Aspartate <=> AMP + Diphosphate + N-(L-Arginino)succinate (R01954, EC 6.3.4.5). Catalysed by argininosuccinate synthase: argG (NOCYR_2162).
  N-(L-Arginino)succinate => Fumarate. N-(L-Arginino)succinate <=> Fumarate + L-Arginine (R01086, EC 4.3.2.1). Catalysed by argininosuccinate lyase: argH (NOCYR_2163).
